A pathway in Gallus gallus.

Steps of the pathway (the order is not curated; it follows the arrows of the diagram):
1. HGF binds MET (PMID 22128289)
2. PTPN11 leads to H-RAS
3. H-RAS leads to RAF1
4. RAF1 leads to (MAP2K2, MAP2K1)
5. (MAP2K2, MAP2K1) leads to MAPK3
6. MAPK3 leads to (FOS, JUN)
7. MAPK3 leads to ELK1
8. (FOS, JUN) -> PTGS2 (transcription/translation)
9. PTGS2 leads to Anoikis
10. ELK1 leads to Transcription
11. Transcription leads to Changes in cytoskeleton and cell mobility
12. PTK2 leads to PIK3CA
13. PIK3CA leads to AKT pathway (inhibited by PTEN, GAB1)
14. PIK3CA leads to STAT3 (dashed line)
15. AKT pathway leads to PAK1
16. PAK1 inhibits Anoikis
17. STAT3 leads to Transcription
18. GAB1 leads to CRK
19. GAB1 leads to CRKL
20. CRK leads to MAP4K1
21. MAP4K1 leads to MAPK8
22. MAPK8 leads to Transcription
23. Transcription leads to Anoikis
24. CRKL leads to MAP4K1
25. CRKL leads to RAPGEF1
26. CRKL leads to DOCK1
27. RAPGEF1 leads to RAP1A
28. DOCK1 leads to RAC1 pathway
29. (RAP1B, RAP1A) leads to MAPK3
30. RAP1B leads to CDC42 pathway
31. RHO pathway leads to Changes in cytoskeleton and cell mobility

Also drawn, without a connecting line: SOS1; GRB2; TGFB1I1 {P}; PTK2 {P}; PTK2B; SRC; RASA1 {P}

Gene products (33): PTGS2, FOS, PTPN11, MAP4K1, TGFB1I1, MAPK3, PIK3CA, PAK1, GRB2, MAPK8, MET, PTK2B, JUN, SRC, RAP1B, CRKL, GAB1, H-RAS, STAT3, CRK, PTEN, MAP2K2, RAF1, PTK2, RAPGEF1, RASA1, RAP1A, MAP2K1, ITGB1, DOCK1, HGF, PELO, SOS1

This is the pathway: Hepatocyte growth factor receptor signaling
Organism: Gallus gallus. WikiPathways WP313.
This pathway was inferred from Homo sapiens pathway WP313.gpml (WP313_r142000) with a 92.0% conversion rate.
Classified as: hepatocyte; scatter factor/hepatocyte growth factor signaling pathway; Rho/Rac/Cdc42 mediated signaling pathway

Signaling pathway of the Hepatocyte Growth Factor Receptor (Homo sapiens) also know as C-Met. The C-Met activation results in the stimulation of a variety of intracellular signalling pathways, which regulate several processes such as: motility, migration, proliferation and invasion.

Proteins on this pathway have targeted assays available via the CPTAC Assay Portal.

Diagram labels: Extracellular; Hepatocyte; AP-1; COX-2; Cytoplasm
Notes on components:
- DOCK1: Interim Symbol: Dock1 predicted and Name: dedicator of cyto-kinesis 1 (predicted)
- SOS1: Son of sevenless homolog 1 (Drosophila) (predicted)
References:
- Organ SL et al. (2011) An overview of the c-MET signaling pathway. Ther Adv Med Oncol. PMID 22128289